Pathway: Aminobenzoate degradation - Algoriphagus sanaruensis
KEGG pathway alm00627
Organism: Algoriphagus sanaruensis (Prokaryotes > Bacteria > Bacteroidota > Algoriphagus)
Genes are placed on KEGG's reference pathway by orthology. The organism may not use every step.
Class: Metabolism > Xenobiotics biodegradation and metabolism

## Reactions
Benzonitrile => Benzoate. Benzonitrile + 2 H2O <=> Benzoate + Ammonia (R05591, EC 3.5.5.1). Catalysed by nitrilase: AO498_06035.
Benzamide => Benzoate. Benzamide + H2O <=> Benzoate + Ammonia (R05590, EC 3.5.1.4). Catalysed by amidase: AO498_02845.
